IMP biosynthesis via salvage pathway in Capitella teleta

Class: Purine metabolism. Proteins placed by automatic annotation (unreviewed entries).

Sub-pathway: IMP from AMP
Step 1 of 1: AMP deaminase (EC 3.5.4.6). Genes: CapteG171443 (R7UFF8)
  AMP + H2O + H(+) = IMP + NH4(+) [RHEA:14777]

Sub-pathway: IMP from hypoxanthine
Step 1 of 1: hypoxanthine phosphoribosyltransferase (EC 2.4.2.8). Genes: CapteG203422 (R7VGM7)
  IMP + diphosphate = hypoxanthine + 5-phospho-alpha-D-ribose 1-diphosphate [RHEA:17973]
